L-lysine biosynthesis via DAP pathway in Rickettsiella grylli

Class: Amino-acid biosynthesis. Proteins placed by automatic annotation (unreviewed entries).

Sub-pathway: (S)-tetrahydrodipicolinate from L-aspartate
Step 1 of 4: aspartate kinase (EC 2.7.2.4). Genes: RICGR_1260 (A8PPB8)
  L-aspartate + ATP = 4-phospho-L-aspartate + ADP [RHEA:23776]
Step 2 of 4: aspartate-semialdehyde dehydrogenase (EC 1.2.1.11). Genes: asd (RICGR_1044, A8PNM1)
  L-aspartate 4-semialdehyde + phosphate + NADP(+) = 4-phospho-L-aspartate + NADPH + H(+) [RHEA:24284]
Step 3 of 4: 4-hydroxy-tetrahydrodipicolinate synthase (EC 4.3.3.7). Genes: dapA (RICGR_0065, A8PKT2)
  L-aspartate 4-semialdehyde + pyruvate = (2S,4S)-4-hydroxy-2,3,4,5-tetrahydrodipicolinate + H2O + H(+) [RHEA:34171]
Step 4 of 4: 4-hydroxy-tetrahydrodipicolinate reductase (EC 1.17.1.8). Genes: dapB (RICGR_0224, A8PKP3)
  (S)-2,3,4,5-tetrahydrodipicolinate + NAD(+) + H2O = (2S,4S)-4-hydroxy-2,3,4,5-tetrahydrodipicolinate + NADH + H(+) [RHEA:35323]
  (S)-2,3,4,5-tetrahydrodipicolinate + NADP(+) + H2O = (2S,4S)-4-hydroxy-2,3,4,5-tetrahydrodipicolinate + NADPH + H(+) [RHEA:35331]

Sub-pathway: LL-2,6-diaminopimelate from (S)-tetrahydrodipicolinate (succinylase route)
Step 1 of 3: 2,3,4,5-tetrahydropyridine-2,6-dicarboxylate N-succinyltransferase (EC 2.3.1.117). Genes: dapD (RICGR_1115, A8PNU2)
  (S)-2,3,4,5-tetrahydrodipicolinate + succinyl-CoA + H2O = (S)-2-succinylamino-6-oxoheptanedioate + CoA [RHEA:17325]
Step 3 of 3: succinyl-diaminopimelate desuccinylase (EC 3.5.1.18). Genes: dapE (RICGR_1180, A8PP20)
  N-succinyl-(2S,6S)-2,6-diaminopimelate + H2O = (2S,6S)-2,6-diaminopimelate + succinate [RHEA:22608]

Sub-pathway: DL-2,6-diaminopimelate from LL-2,6-diaminopimelate
Step 1 of 1: diaminopimelate epimerase (EC 5.1.1.7). Genes: dapF (RICGR_0897, A8PN40)
  (2S,6S)-2,6-diaminopimelate = meso-2,6-diaminopimelate [RHEA:15393]

Sub-pathway: L-lysine from DL-2,6-diaminopimelate
Step 1 of 1: diaminopimelate decarboxylase (EC 4.1.1.20). Genes: lysA (RICGR_0895, A8PN39)
  meso-2,6-diaminopimelate + H(+) = L-lysine + CO2 [RHEA:15101]
